# Glutathione metabolism - Colletotrichum lupini
KEGG pathway clup00480
Organism: Colletotrichum lupini (Eukaryotes > Fungi > Ascomycetes > Sordariomycetes)
Derived from the reference map by orthology, which does not show that the pathway is active here.
Only part of this genome's gene assignments is listed here.
Class: Metabolism > Metabolism of other amino acids

Glutathione biosynthesis, glutamate => glutathione (module M00118, complete in this genome)
1) L-Glutamate => gamma-L-Glutamyl-L-cysteine. ATP + L-Glutamate + L-Cysteine <=> ADP + Orthophosphate + gamma-L-Glutamyl-L-cysteine (R00894, EC 6.3.2.2). Catalysed by glutamate---cysteine ligase catalytic subunit: CLUP02_10460; glutamate---cysteine ligase regulatory subunit: CLUP02_10255.
2) gamma-L-Glutamyl-L-cysteine => Glutathione. ATP + gamma-L-Glutamyl-L-cysteine + Glycine <=> ADP + Orthophosphate + Glutathione (R00497, EC 6.3.2.3). Catalysed by glutathione synthase: CLUP02_03605.

Further reactions
5-Oxoproline => L-Glutamate. ATP + 5-Oxoproline + 2 H2O <=> ADP + Orthophosphate + L-Glutamate (R00251, EC 3.5.2.9). Catalysed by 5-oxoprolinase (ATP-hydrolysing): CLUP02_01430, CLUP02_10879, CLUP02_16199, CLUP02_16321, CLUP02_16730.
NADPH + Glutathione disulfide => NADP+ + Glutathione. 2 Glutathione + NADP+ <=> Glutathione disulfide + NADPH + H+ (R00115, EC 1.8.1.7). Catalysed by glutathione reductase (NADPH): CLUP02_01525.
Glutathione => Cys-Gly + L-Glutamate. Glutathione + H2O <=> Cys-Gly + L-Glutamate (R00494, EC 3.4.19.13). Catalysed by gamma-glutamyltranspeptidase / glutathione hydrolase: CLUP02_00169, CLUP02_01101, CLUP02_10898.
Glutathione + L-Amino acid => (5-L-Glutamyl)-L-amino acid + Cys-Gly. Glutathione + L-Amino acid <=> Cys-Gly + (5-L-Glutamyl)-L-amino acid (R01262, EC 2.3.2.2). Catalysed by gamma-glutamyltranspeptidase / glutathione hydrolase: CLUP02_00169, CLUP02_01101, CLUP02_10898.
RX + Glutathione => R-S-Glutathione. RX + Glutathione <=> Halide + R-S-Glutathione (R03522, EC 2.5.1.18). Catalysed by glutathione S-transferase: CLUP02_01709, CLUP02_04107, CLUP02_06972, CLUP02_07611, CLUP02_10096, CLUP02_11212, CLUP02_14969, CLUP02_15827, CLUP02_16254.
R-S-Glutathione => R-S-Cysteinylglycine + L-Glutamate. R-S-Glutathione + H2O <=> R-S-Cysteinylglycine + L-Glutamate (R03916, EC 2.3.2.2). Catalysed by gamma-glutamyltranspeptidase / glutathione hydrolase: CLUP02_00169, CLUP02_01101, CLUP02_10898.
Glutathione <=> Cys-Gly + 5-Oxoproline (R11861, EC 4.3.2.7). Catalysed by glutathione-specific gamma-glutamylcyclotransferase: CLUP02_12313.
Glutathione => Glutathione disulfide. 2 Glutathione + ROOH <=> Glutathione disulfide + H2O + ROH (R12578, EC 1.11.1.27). Catalysed by glutaredoxin/glutathione-dependent peroxiredoxin: CLUP02_14424.
Tryparedoxin => Tryparedoxin disulfide. 2'-Deoxyribonucleoside diphosphate + Tryparedoxin disulfide + H2O <=> Ribonucleoside diphosphate + Tryparedoxin (R08363, EC 1.17.4.1). Catalysed by ribonucleoside-diphosphate reductase subunit M1: CLUP02_01003; ribonucleoside-diphosphate reductase subunit M2: CLUP02_03450.
Trypanothione => Trypanothione disulfide. 2'-Deoxyribonucleoside diphosphate + Trypanothione disulfide + H2O <=> Ribonucleoside diphosphate + Trypanothione (R08364, EC 1.17.4.1). Catalysed by ribonucleoside-diphosphate reductase subunit M1: CLUP02_01003; ribonucleoside-diphosphate reductase subunit M2: CLUP02_03450.
NADP+ => NADPH. Isocitrate + NADP+ <=> 2-Oxoglutarate + CO2 + NADPH + H+ (R00267, EC 1.1.1.42). Catalysed by isocitrate dehydrogenase: CLUP02_10555.
NADP+ => NADPH. 6-Phospho-D-gluconate + NADP+ <=> D-Ribulose 5-phosphate + CO2 + NADPH + H+ (R01528, EC 1.1.1.44). Catalysed by 6-phosphogluconate dehydrogenase: CLUP02_05392.
L-Ornithine => Putrescine. L-Ornithine <=> Putrescine + CO2 (R00670, EC 4.1.1.17). Catalysed by ornithine decarboxylase: CLUP02_07735.
Putrescine => Spermidine. S-Adenosylmethioninamine + Putrescine <=> 5'-Methylthioadenosine + Spermidine (R01920, EC 2.5.1.16). Catalysed by spermidine synthase: CLUP02_10867.
Cadaverine => Aminopropylcadaverine. S-Adenosylmethioninamine + Cadaverine <=> 5'-Methylthioadenosine + Aminopropylcadaverine (R08359, EC 2.5.1.16). Catalysed by spermidine synthase: CLUP02_10867.

Modules complete in this genome
Glutathione biosynthesis, glutamate => glutathione (M00118)
